Organism: Kurthia sibirica. Proteins placed by automatic annotation (unreviewed entries).

Member: N-acetylglucosaminyldiphosphoundecaprenol N-acetyl-beta-D-mannosaminyltransferase (EC 2.4.1.187). Genes: DEX24_06095 (A0A2U3AMK7)
  UDP-N-acetyl-alpha-D-mannosamine + N-acetyl-alpha-D-glucosaminyl-di-trans,octa-cis-undecaprenyl diphosphate = N-acetyl-beta-D-mannosaminyl-(1->4)-N-acetyl-alpha-D-glucosaminyl di-trans,octa-cis-undecaprenyl diphosphate + UDP + H(+) [RHEA:16053]

Pathway: teichoic acid biosynthesis (cell wall biogenesis) in Kurthia sibirica.
